7,8-dihydroneopterin triphosphate biosynthesis in Sulfurimicrobium lacus

Class: Cofactor biosynthesis. Proteins placed by automatic annotation (unreviewed entries).

Sub-pathway: 7,8-dihydroneopterin triphosphate from GTP
Step 1 of 1: GTP cyclohydrolase I (EC 3.5.4.16). Genes: folE (SKTS_06600, A0A6F8V7Y4), folE2 (SKTS_12960, A0A6F8VAQ4)
  GTP + H2O = 7,8-dihydroneopterin 3'-triphosphate + formate + H(+) [RHEA:17473]
